Organism: Oryza brachyantha
Source: MapMan bin assignment (PLAZA 5.0)

Genes assigned to this bin (1):
- LOC102705658 (PHD finger protein PERSISTENT TAPETAL CELL 1)

MapMan bin: Cell wall organisation > sporopollenin > biosynthesis > transcriptional regulator (MS1)
Identifier: 21.8.1.1
Parent bin: Cell wall organisation > sporopollenin > biosynthesis
